7,8-dihydroneopterin triphosphate biosynthesis in Psychroserpens burtonensis

Class: Cofactor biosynthesis. Proteins placed by automatic annotation (unreviewed entries).

Sub-pathway: 7,8-dihydroneopterin triphosphate from GTP
Step 1 of 1: GTP cyclohydrolase I (EC 3.5.4.16). Genes: folE (ES692_13450, A0A5C7B642), folE (ES692_14055, A0A5C7B6A8)
  GTP + H2O = 7,8-dihydroneopterin 3'-triphosphate + formate + H(+) [RHEA:17473]
